# RNA degradation - Rhizobium esperanzae
KEGG pathway rez03018
Organism: Rhizobium esperanzae (Prokaryotes > Bacteria > Alphaproteobacteria > Rhizobium)
The steps and any description are KEGG's general ones. This genome's genes are matched to them by orthology.
Class: Genetic Information Processing > Folding, sorting and degradation

The correct processing, quality control and turnover of cellular RNA molecules are critical to many aspects in the expression of genetic information. In eukaryotes, two major pathways of mRNA decay exist and both pathways are initiated by poly(A) shortening of the mRNA. In the 5' to 3' pathway, this is followed by decapping which then permits the 5' to 3' exonucleolytic degradation of transcripts. In the 3' to 5' pathway, the exosome, a large multisubunit complex, plays a key role. The exosome exists in archaeal cells, too. In bacteria, endoribonuclease E, a key enzyme involved in RNA decay and processing, organizes a protein complex called degradosome. RNase E or R interacts with the phosphate-dependent exoribonuclease polynucleotide phosphorylase, DEAD-box helicases, and additional factors in the RNA-degrading complex.

## Genes
rppH (AMJ99_CH04363): RNA pyrophosphohydrolase [K08311; EC 3.6.1.-]
AMJ99_CH01753: ribonuclease E/G protein [K08300; EC 3.1.26.12]
eno (AMJ99_CH02072): enolase [K01689; EC 4.2.1.11]
pnp (AMJ99_CH00113): polyribonucleotide nucleotidyltransferase [K00962; EC 2.7.7.8]
AMJ99_CH03357: ATP-dependent RNA helicase protein [K11927; EC 5.6.2.7]
rnr (AMJ99_CH01746): ribonuclease R [K12573; EC 3.1.13.1]
AMJ99_CH02309: DEAD/DEAH box type DNA/RNA helicase protein [K05592; EC 5.6.2.7]
AMJ99_CH03114: ATP-dependent DNA helicase protein [K03654; EC 5.6.2.4]
recQ (AMJ99_CH03122): ATP-dependent DNA helicase RecQ [K03654; EC 5.6.2.4]
rho (AMJ99_CH04409): transcription termination factor Rho [K03628]
AMJ99_CH01727: RNA-metabolising metallo-beta-lactamase hydrolase protein [K12574; EC 3.1.-.-]
dnaK (AMJ99_CH00149): molecular chaperone protein DnaK [K04043]
groEL-1 (AMJ99_CH00847): chaperonin GroEL 1 [K04077; EC 5.6.1.7]
groEL-2 (AMJ99_CH01357): chaperonin GroEL 2 [K04077; EC 5.6.1.7]
groEL-3 (AMJ99_PD00427): chaperonin GroEL 3 [K04077; EC 5.6.1.7]
hfq (AMJ99_CH02118): RNA-binding protein Hfq [K03666]
ppk (AMJ99_CH01612): polyphosphate kinase [K00937; EC 2.7.4.1]
AMJ99_PA00270: polyphosphate kinase 2-related protein [K22468; EC 2.7.4.34]
AMJ99_CH00519: polyphosphate kinase 2-related protein [K22468; EC 2.7.4.34]
AMJ99_CH03257: poly(A) polymerase domain-containing protein [K00970; EC 2.7.7.19]
